# Carbohydrate metabolism > sucrose metabolism > biosynthesis > cytosolic triose-phosphate isomerase

Organism: Daucus carota
Source: MapMan bin assignment (PLAZA 5.0)

Genes assigned to this bin (1):
- DCAR_011707

Identifier: 3.1.2.1
Parent bin: Carbohydrate metabolism > sucrose metabolism > biosynthesis
